Fatty Acid Degradation in Limnobacter thiooxidans
Subsystem of Limnobacter_thiooxidans (zimmermann-kogadeeva-group/Practical_Metabolic_modelling), a genome-scale metabolic model of Limnobacter thiooxidans. It holds 5 reactions and 3 genes.
The model file names no subsystems; reactions are grouped by the subsystem or pathway that their identifiers have in BiGG, VMH, KEGG or MetaCyc, so a group may be only a fragment of its pathway.

1. Acyl-CoA dehydrogenase (hexanoyl-CoA), EC 1.3.1.44
   H+ + Trans-Hex-2-enoyl-CoA + Nicotinamide adenine dinucleotide - reduced <=> Hexanoyl-CoA (n-C6:0CoA) + Nicotinamide adenine dinucleotide  (cytosol)
   Genes: contig_1_1106

2. Acyl-CoA dehydrogenase (octanoyl-CoA), EC 1.3.99.3
   Nicotinamide adenine dinucleotide + Octanoyl-CoA (n-C8:0CoA) <=> H+ + Nicotinamide adenine dinucleotide - reduced + Trans-Oct-2-enoyl-CoA  (cytosol)
   Genes: contig_1_1106

3. Fatty acid  CoA ligase  tetradecanoate
   ATP + Coenzyme A + Tetradecanoate (n-C14:0) => AMP + Diphosphate + Tetradecanoyl-CoA (n-C14:0CoA)  (cytosol)
   Genes: contig_1_2445

4. Acyl-CoA dehydrogenase (tetradecanoyl-CoA), EC 1.3.99.3
   Nicotinamide adenine dinucleotide + Tetradecanoyl-CoA (n-C14:0CoA) <=> H+ + Nicotinamide adenine dinucleotide - reduced + Trans-Tetradec-2-enoyl-CoA  (cytosol)
   Genes: contig_1_1106

5. 3 hydroxyacyl CoA dehydratase  3 hydroxybutanoyl CoA
   (S)-3-Hydroxybutanoyl-CoA <=> (R)-3-Hydroxybutyryl-CoA  (cytosol)
   Genes: contig_1_2451

Genes: contig_1_1106, contig_1_2445, contig_1_2451